S-adenosyl-L-methionine biosynthesis in Theileria annulata

Class: Amino-acid biosynthesis. Proteins placed by automatic annotation (unreviewed entries).

Sub-pathway: S-adenosyl-L-methionine from L-methionine
Step 1 of 1: methionine adenosyltransferase (EC 2.5.1.6). Genes: TA11070 (Q4U8G4)
  L-methionine + ATP + H2O = S-adenosyl-L-methionine + phosphate + diphosphate [RHEA:21080]
